Dimethylallyl diphosphate biosynthesis in Vulcaniibacterium tengchongense

Class: Isoprenoid biosynthesis. Proteins placed by automatic annotation (unreviewed entries).

Sub-pathway: dimethylallyl diphosphate from (2E)-4-hydroxy-3-methylbutenyl diphosphate
Step 1 of 1: 4-hydroxy-3-methylbut-2-enyl diphosphate reductase (EC 1.17.7.4). Genes: ispH (EDC50_2251, A0A3N4V3E8)
  isopentenyl diphosphate + 2 oxidized [2Fe-2S]-[ferredoxin] + H2O = (2E)-4-hydroxy-3-methylbut-2-enyl diphosphate + 2 reduced [2Fe-2S]-[ferredoxin] + 2 H(+) [RHEA:24488]
  dimethylallyl diphosphate + 2 oxidized [2Fe-2S]-[ferredoxin] + H2O = (2E)-4-hydroxy-3-methylbut-2-enyl diphosphate + 2 reduced [2Fe-2S]-[ferredoxin] + 2 H(+) [RHEA:24825]
